Amino acids and related molecules in Methyloprofundus sedimenti WF1
Subsystem of EMBL GEMs Methyloprofundus sedimenti WF1, a genome-scale metabolic model of Methyloprofundus sedimenti WF1. It holds 4 reactions and 2 genes.
The model file names no subsystems; reactions are grouped by the subsystem or pathway that their identifiers have in BiGG, VMH, KEGG or MetaCyc, so a group may be only a fragment of its pathway.

reaction | equation | compartment | EC | gene rule | PMID
Histidinol phosphate transaminase | L-Glutamate + 3-(Imidazol-4-yl)-2-oxopropyl phosphate -> 2-Oxoglutarate + H+ + L-Histidinol phosphate | cytosol | 2.6.1.9 | WP_080522131.1 | -
O succinylhomoserine lyase  methanethiol | O-Succinyl-L-homoserine + Methanethiol -> H+ + L-Methionine + Succinate | cytosol | 4.2.99.9 | - | -
L methionine S oxide reductase  H2O2 | Hydrogen peroxide + L-Methionine -> H2O + L Methionine S oxide | cytosol | - | WP_080523003.1 | -
L methionine S oxide reductase  trdrd | Reduced thioredoxin + L Methionine S oxide -> H2O + L-Methionine + Oxidized thioredoxin | cytosol | 1.8.4.13, 1.8.4.14 | WP_080523003.1 | -